Beta-alanine biosynthesis in Hucho hucho

Class: Amino-acid biosynthesis. Proteins placed by automatic annotation (unreviewed entries).

Member: dihydropyrimidine dehydrogenase (NADP(+)) (EC 1.3.1.2). Genes: ENSHHUG00000019474.1 (A0A4W5LWL9)
  5,6-dihydrouracil + NADP(+) = uracil + NADPH + H(+) [RHEA:18093]
  5,6-dihydrothymine + NADP(+) = thymine + NADPH + H(+) [RHEA:58284]
Member: dihydropyrimidine dehydrogenase (NADP(+)) (EC 1.3.1.2). Genes: ENSHHUG00000005546.1 (A0A4W5JWA0), ENSHHUG00000019474.1 (A0A4W5LYH5)
  5,6-dihydrothymine + NADP(+) = thymine + NADPH + H(+) [RHEA:58284]
  5,6-dihydrouracil + NADP(+) = uracil + NADPH + H(+) [RHEA:18093]
